Pathway: Biotin metabolism - Hydrocurvibacter sulfurireducens
KEGG pathway hsj00780
Organism: Hydrocurvibacter sulfurireducens (Prokaryotes > Bacteria > Campylobacterota > Hydrocurvibacte)
The steps and any description are KEGG's general ones. This genome's genes are matched to them by orthology.
Only part of this genome's gene assignments is listed here.
Class: Metabolism > Metabolism of cofactors and vitamins

## Reactions
* Enoylglutaryl-[acp] methyl ester => Glutaryl-[acp] methyl ester. Enoylglutaryl-[acp] methyl ester + NADPH + H+ <=> Glutaryl-[acp] methyl ester + NADP+ (R10118, EC 1.3.1.10). Catalysed by enoyl-[acyl-carrier protein] reductase I: fabI (WCY03_09540).
* Enoylpimeloyl-[acp] methyl ester => Pimeloyl-[acyl-carrier protein] methyl ester. Enoylpimeloyl-[acp] methyl ester + NADPH + H+ <=> Pimeloyl-[acyl-carrier protein] methyl ester + NADP+ (R10122, EC 1.3.1.10). Catalysed by enoyl-[acyl-carrier protein] reductase I: fabI.
* 7,8-Diaminononanoate => Dethiobiotin. ATP + 7,8-Diaminononanoate + CO2 <=> ADP + Orthophosphate + Dethiobiotin (R03182, EC 6.3.3.3). Catalysed by dethiobiotin synthetase: bioD (WCY03_03160).
* 8-Amino-7-(carboxyamino)nonanoate => Dethiobiotin. 8-Amino-7-(carboxyamino)nonanoate + ATP <=> Dethiobiotin + ADP + Orthophosphate (R12934, EC 6.3.3.3). Catalysed by dethiobiotin synthetase: bioD.

## Modules complete in this genome
* Biotin biosynthesis, pimeloyl-ACP/CoA => biotin (M00123)
